UDP-alpha-D-xylose biosynthesis in Vicingus serpentipes

Class: Nucleotide-sugar biosynthesis. Proteins placed by automatic annotation (unreviewed entries).

Other members. Genes: FRY74_01290 (A0A5C6RXL0)
